Prodigiosin biosynthesis in Chlorella ohadii
Subsystem of Chlorella Ohadii GEM (fayazsoleymani/c_ohadii_GEM), a genome-scale metabolic model of Chlorella ohadii. It holds 3 reactions and 12 genes.

reaction | equation | compartment | EC | gene rule | PMID
R11671 | acetyl-CoA + malonyl-CoA → Dodecanoyl-ACP | mitochondrion | - | KAI7836863.1 or (KAI7841105.1 and KAI7843773.1) or KAI7835503.1 or KAI7839353.1 or KAI7840079.1 or KAI7840656.1 or KAI7842249.1 or KAI7843055.1 | - Closed in the default model.
R11671_cytoplasm | Dodecanoyl-[acyl-carrier protein] → acetyl-CoA + malonyl-CoA | cytoplasm | - | KAI7836863.1 or (KAI7841105.1 and KAI7843773.1) or KAI7846366.1 or KAI7835503.1 or KAI7837636.1 or KAI7839353.1 or KAI7840079.1 or KAI7840656.1 or KAI7842249.1 or KAI7843055.1 or KAI7843551.1 | -
R11671_cytoplasm | acetyl-CoA + malonyl-CoA → Dodecanoyl-[acyl-carrier protein] | cytoplasm | - | KAI7846366.1 or KAI7837636.1 or KAI7843551.1 | - Closed in the default model.